Pyridoxine 5'-phosphate biosynthesis in Duganella callida

Class: Cofactor biosynthesis. Proteins placed by automatic annotation (unreviewed entries).

Sub-pathway: pyridoxine 5'-phosphate from D-erythrose 4-phosphate
Step 3 of 5: phosphoserine transaminase (EC 2.6.1.52). Genes: serC (E4L98_17290, A0A4Y9SFU9)
  4-(phosphooxy)-L-threonine + 2-oxoglutarate = (R)-3-hydroxy-2-oxo-4-phosphooxybutanoate + L-glutamate [RHEA:16573]
  O-phospho-L-serine + 2-oxoglutarate = 3-phosphooxypyruvate + L-glutamate [RHEA:14329]
Step 4 of 5: 4-hydroxythreonine-4-phosphate dehydrogenase (EC 1.1.1.262). Genes: pdxA (E4L98_11350, A0A4Y9SGT9)
  4-(phosphooxy)-L-threonine + NAD(+) = 3-amino-2-oxopropyl phosphate + CO2 + NADH [RHEA:32275]
Step 5 of 5: pyridoxine 5'-phosphate synthase (EC 2.6.99.2). Genes: pdxJ (E4L98_13115, A0A4Y9SIB2)
  3-amino-2-oxopropyl phosphate + 1-deoxy-D-xylulose 5-phosphate = pyridoxine 5'-phosphate + phosphate + 2 H2O + H(+) [RHEA:15265]
